Mureine biosynthesis in Anaplasma phagocytophilum HZ

Genome GCF_000013125.1 (Alphaproteobacteria); 1 of 11 orthologous groups present.

- MurB, UDP-N-acetylmuramate dehydrogenase (COG0812; 1.3.1.98): APH_RS03060 (WP_011450845.1, 302 aa)
Not found in this genome: MurA (COG0766), MurC (COG0773), MurD (COG0771), MurE (COG0769), MurF (COG0770), Rfe (COG0472), MurG (COG0707), MurI (COG0796), DdlA (COG1181), Alr (COG0787)
